Propanoate degradation in Nocardia mexicana

Class: Organic acid metabolism. Proteins placed by automatic annotation (unreviewed entries).

Member: aconitate hydratase (EC 4.2.1.3); 2-methylisocitrate dehydratase (EC 4.2.1.99). Genes: DFR68_101487 (A0A370HEK5)
  citrate = D-threo-isocitrate [RHEA:10336]
  (2S,3R)-3-hydroxybutane-1,2,3-tricarboxylate = 2-methyl-cis-aconitate + H2O [RHEA:17941]
Member: methylisocitrate lyase (EC 4.1.3.30). Genes: DFR68_107214 (A0A370GZN7)
  (2S,3R)-3-hydroxybutane-1,2,3-tricarboxylate = pyruvate + succinate [RHEA:16809]
Member: 2-methylisocitrate dehydratase (EC 4.2.1.99). Genes: leuC (DFR68_107239, A0A370H0T6)
  (2S,3R)-3-hydroxybutane-1,2,3-tricarboxylate = 2-methyl-cis-aconitate + H2O [RHEA:17941]
